Cytoskeleton organisation > actin and tubulin folding > CCT chaperonin folding complex > subunit delta (CCT4)
Durio zibethinus, MapMan bin assignment (PLAZA 5.0)

Identifier: 20.3.1.4
Parent bin: Cytoskeleton organisation > actin and tubulin folding > CCT chaperonin folding complex

Genes assigned to this bin (2):
- Duzib068G1026
- Duzib205G1185
